Quorum sensing - Sphingomonas abietis
KEGG pathway sabi02024
Organism: Sphingomonas abietis (Prokaryotes > Bacteria > Alphaproteobacteria > Sphingomonas)
Genes are placed on KEGG's reference pathway by orthology. The organism may not use every step.
Class: Cellular Processes > Cellular community - prokaryotes

Genes
  hfq (PBT88_09140): RNA chaperone Hfq [K03666]
  trpE (PBT88_05990): anthranilate synthase component I [K01657; EC 4.1.3.27]
  PBT88_05980: aminodeoxychorismate/anthranilate synthase component II [K01658; EC 4.1.3.27]
  PBT88_15180: 3-deoxy-7-phosphoheptulonate synthase class II [K01626; EC 2.5.1.54]
  PBT88_02155: response regulator transcription factor [K07667]
  trbB (PBT88_09625): P-type conjugative transfer ATPase TrbB [K20527; EC 7.4.2.8]
  trbB (PBT88_10430): P-type conjugative transfer ATPase TrbB [K20527; EC 7.4.2.8]
  PBT88_09630: TrbC/VirB2 family protein [K20528]
  PBT88_10435: TrbC/VirB2 family protein [K20528]
  PBT88_09635: VirB3 family type IV secretion system protein [K20529]
  trbE (PBT88_09640): conjugal transfer protein TrbE [K20530; EC 7.4.2.8]
  trbJ (PBT88_09645): P-type conjugative transfer protein TrbJ [K20266]
  trbL (PBT88_09650): P-type conjugative transfer protein TrbL [K07344]
  trbF (PBT88_09655): conjugal transfer protein TrbF [K20531]
  trbG (PBT88_09660): P-type conjugative transfer protein TrbG [K20532]
  PBT88_09665: TrbI/VirB10 family protein [K20533]
  PBT88_10445: conjugal transfer protein TraI [K20533]
  PBT88_00220: long-chain fatty acid--CoA ligase [K01897; EC 6.2.1.3]
  PBT88_02260: long-chain fatty acid--CoA ligase [K01897; EC 6.2.1.3]
  PBT88_13065: transcriptional repressor [K09823]
  ribA (PBT88_20960): GTP cyclohydrolase II [K01497; EC 3.5.4.25]
  ribD (PBT88_00375): bifunctional diaminohydroxyphosphoribosylaminopyrimidine deaminase/5-amino-6-(5-phosphoribosylamino)uracil reductase RibD [K11752; EC 3.5.4.26, 1.1.1.193]
  PBT88_03285: efflux transporter outer membrane subunit [K18139]
  PBT88_03740: efflux transporter outer membrane subunit [K18139]
  PBT88_03840: efflux transporter outer membrane subunit [K18139]
  PBT88_03945: efflux transporter outer membrane subunit [K18139]
  PBT88_06615: efflux transporter outer membrane subunit [K18139]
  PBT88_07910: efflux transporter outer membrane subunit [K18139]
  PBT88_09345: efflux transporter outer membrane subunit [K18139]
  PBT88_11235: efflux transporter outer membrane subunit [K18139]
  PBT88_15805: ABC transporter substrate-binding protein [K15580]
  yidC (PBT88_05575): membrane protein insertase YidC [K03217]
  secE (PBT88_15980): preprotein translocase subunit SecE [K03073]
  secY (PBT88_04240): preprotein translocase subunit SecY [K03076]
  yajC (PBT88_19165): preprotein translocase subunit YajC [K03210]
  secA (PBT88_14565): preprotein translocase subunit SecA [K03070; EC 7.4.2.8]
  ftsY (PBT88_14735): signal recognition particle-docking protein FtsY [K03110]
  secB (PBT88_05535): protein-export chaperone SecB [K03071]
  ffh (PBT88_14715): signal recognition particle protein [K03106; EC 3.6.5.4]
  PBT88_06560: alkaline phosphatase family protein [K01114; EC 3.1.4.3]
